Biosynthesis of amino acids in Lachancea thermotolerans (part 2 of 2)
Subsystem of ecModel (Yeast-Species-GEMs, ec_Lachancea_thermotolerans_GEM), a genome-scale metabolic model of Lachancea thermotolerans. It holds 237 reactions and 100 genes.

- ATP + L-aspartate + L-citrulline -> (N(omega)-L-arginino)succinic acid + AMP + diphosphate + H+ in the cytoplasm. argininosuccinate synthase (EC 6.3.4.5), encoded by C5DKQ5_LACTC.
- (N(omega)-L-arginino)succinic acid -> fumarate + L-arginine in the cytoplasm. argininosuccinate lyase (EC 4.3.2.1), encoded by C5E3F6_LACTC or C5DNS0_LACTC.
- fumarate + L-arginine -> (N(omega)-L-arginino)succinic acid in the cytoplasm. argininosuccinate lyase (reversible) (EC 4.3.2.1), encoded by C5E3F6_LACTC or C5DNS0_LACTC.
- (N(omega)-L-arginino)succinic acid + AMP + diphosphate + H+ -> ATP + L-aspartate + L-citrulline in the cytoplasm. argininosuccinate synthase (reversible) (EC 6.3.4.5), encoded by C5DKQ5_LACTC.
- ATP + L-aspartate + 1.2237e-06 prot_C5DBN1 -> 4-phospho-L-aspartate + ADP in the cytoplasm. aspartate kinase (No1), encoded by C5DBN1_LACTC.
- 4-phospho-L-aspartate + H+ + NADPH -> L-aspartate 4-semialdehyde + NADP(+) + phosphate in the cytoplasm. aspartate-semialdehyde dehydrogenase (EC 1.2.1.11), encoded by C5DMV0_LACTC.
- H+ + L-aspartate 4-semialdehyde + NADH + 1.2302e-05 prot_C5DFS1 -> L-homoserine + NAD in the cytoplasm. homoserine dehydrogenase (NADH) (No1), encoded by C5DFS1_LACTC.
- ATP + L-homoserine -> ADP + H+ + O-phospho-L-homoserine in the cytoplasm. homoserine kinase (EC 2.7.1.39), encoded by C5DM98_LACTC.
- H2O + O-phospho-L-homoserine -> L-threonine + phosphate in the cytoplasm. threonine synthase (EC 4.2.3.1), encoded by C5DBY5_LACTC.
- L-threonine -> 2-oxobutanoate + ammonium in the cytoplasm. L-threonine deaminase (EC 4.3.1.17, 4.3.1.19), encoded by C5DJY9_LACTC.
- L-threonine -> acetaldehyde + L-glycine in the cytoplasm. threonine aldolase (EC 4.1.2.48), encoded by C5DDR4_LACTC.
- H+ + L-aspartate 4-semialdehyde + NADPH + 1.2302e-05 prot_C5DFS1 -> L-homoserine + NADP(+) in the cytoplasm. homoserine dehydrogenase (NADP) (No1), encoded by C5DFS1_LACTC.
- H2O + L-arginine + 5.1728e-07 prot_C5DGY9 -> ornithine + urea in the cytoplasm. arginase (No1), encoded by C5DGY9_LACTC.
- carbamoyl phosphate + ornithine -> H+ + L-citrulline + phosphate in the cytoplasm. ornithine carbamoyltransferase (EC 2.1.3.3), encoded by C5E316_LACTC.
- 4.8393e-07 prot_C5DGI0 + pmet_r_0216_REV -> 2-oxoglutarate + L-aspartate in the cytoplasm. aspartate transaminase (reversible) (No2), encoded by C5DGI0_LACTC.
- 1.7581e-05 prot_C5E343 + pmet_r_0502_REV -> L-serine + THF in the cytoplasm. glycine hydroxymethyltransferase (reversible) (No2), encoded by C5E343_LACTC.
- pmet_r_0502 + 1.8519e-05 prot_C5E343 -> 5,10-methylenetetrahydrofolate + H2O + L-glycine in the cytoplasm. glycine hydroxymethyltransferase (No2), encoded by C5E343_LACTC.
- 2-oxoglutarate + acetyl-CoA + H2O -> CoA + H+ + homocitrate in the nucleus. homocitrate synthase (EC 2.3.3.14), encoded by C5E265_LACTC or C5E265_LACTC.
- L-allothreonine -> acetaldehyde + L-glycine in the cytoplasm. L-allo-threonine aldolase (EC 4.1.2.48), encoded by C5DDR4_LACTC.
- methanethiol + O-acetyl-L-homoserine -> acetate + H+ + L-methionine in the cytoplasm. O-acetylhomoserine (thiol)-lyase (EC 2.5.1.47, 2.5.1.49), encoded by C5DGA4_LACTC.
- hydrogen sulfide + O-acetyl-L-homoserine -> acetate + H+ + L-homocysteine in the cytoplasm. O-acetylhomoserine (thiol)-lyase (EC 2.5.1.47, 2.5.1.49), encoded by C5DGA4_LACTC.
- (2S)-2-isopropyl-3-oxosuccinate [mitochondrion] + H+ [mitochondrion] + 2.2474e-07 prot_C5DFQ6 [cytoplasm] -> 4-methyl-2-oxopentanoate [mitochondrion] + CO2 [mitochondrion]. 2-oxo-4-methyl-3-carboxypentanoate decarboxylation (No1), encoded by C5DFQ6_LACTC.
- 4-methyl-2-oxopentanoate [mitochondrion] + L-glutamate [mitochondrion] + 2.584e-07 prot_C5DFQ6 [cytoplasm] -> 2-oxoglutarate [mitochondrion] + L-leucine [mitochondrion]. leucine transaminase (reversible) (No1), encoded by C5DFQ6_LACTC.
- 2-oxoglutarate + L-alanine -> L-glutamate + pyruvate in the mitochondrion. L-alanine transaminase (EC 2.6.1.2), encoded by C5DN28_LACTC.
- 2-acetamido-5-oxopentanoate + L-glutamate -> 2-oxoglutarate + N(2)-acetyl-L-ornithine in the mitochondrion. acteylornithine transaminase (EC 2.6.1.11), encoded by C5DJV6_LACTC.
- 2-oxoglutarate + acetyl-CoA + H2O -> CoA + H+ + homocitrate in the mitochondrion. homocitrate synthase (EC 2.3.3.14), encoded by C5E265_LACTC or C5E265_LACTC.
- homocitrate -> pmet_r_0027 in the mitochondrion. 2-methylcitrate dehydratase (arm), encoded by C5DI88_LACTC or C5DIB0_LACTC.
- pmet_r_0027 [mitochondrion] + 0.00011111 prot_C5DI88 [cytoplasm] -> but-1-ene-1,2,4-tricarboxylic acid [mitochondrion] + H2O [mitochondrion]. 2-methylcitrate dehydratase (No1), encoded by C5DI88_LACTC.
- but-1-ene-1,2,4-tricarboxylic acid + H2O -> pmet_r_0542 in the mitochondrion. homoacontinate hydratase (arm), encoded by C5DI88_LACTC or C5DGA3_LACTC or C5DKC8_LACTC or C5DIB0_LACTC.
- 0.00011111 prot_C5DI88 [cytoplasm] + pmet_r_0542 [mitochondrion] -> homoisocitrate [mitochondrion]. homoacontinate hydratase (No1), encoded by C5DI88_LACTC.
- homoisocitrate + NAD -> 2-oxoadipic acid + CO2 + H+ + NADH in the mitochondrion. homoisocitrate dehydrogenase (EC 1.1.1.87), encoded by C5DMN7_LACTC.
- homoisocitrate -> pmet_r_0542_REV in the mitochondrion. homoacontinate hydratase (reversible) (arm), encoded by C5DI88_LACTC or C5DGA3_LACTC or C5DKC8_LACTC or C5DIB0_LACTC.
- 0.00011111 prot_C5DI88 [cytoplasm] + pmet_r_0542_REV [mitochondrion] -> but-1-ene-1,2,4-tricarboxylic acid [mitochondrion] + H2O [mitochondrion]. homoacontinate hydratase (reversible) (No1), encoded by C5DI88_LACTC.
- but-1-ene-1,2,4-tricarboxylic acid + H2O -> pmet_r_0027_REV in the mitochondrion. 2-methylcitrate dehydratase (reversible) (arm), encoded by C5DI88_LACTC or C5DIB0_LACTC.
- 0.00011111 prot_C5DI88 [cytoplasm] + pmet_r_0027_REV [mitochondrion] -> homocitrate [mitochondrion]. 2-methylcitrate dehydratase (reversible) (No1), encoded by C5DI88_LACTC.
- 0.00011111 prot_C5DIB0 [cytoplasm] + pmet_r_0027_REV [mitochondrion] -> homocitrate [mitochondrion]. 2-methylcitrate dehydratase (reversible) (No2), encoded by C5DIB0_LACTC.
- 1.382e-10 prot_C5DGA3 [cytoplasm] + pmet_r_0542_REV [mitochondrion] -> but-1-ene-1,2,4-tricarboxylic acid [mitochondrion] + H2O [mitochondrion]. homoacontinate hydratase (reversible) (No2), encoded by C5DGA3_LACTC.
- 1.382e-10 prot_C5DKC8 [cytoplasm] + pmet_r_0542_REV [mitochondrion] -> but-1-ene-1,2,4-tricarboxylic acid [mitochondrion] + H2O [mitochondrion]. homoacontinate hydratase (reversible) (No3), encoded by C5DKC8_LACTC.
- 1.382e-10 prot_C5DIB0 [cytoplasm] + pmet_r_0542_REV [mitochondrion] -> but-1-ene-1,2,4-tricarboxylic acid [mitochondrion] + H2O [mitochondrion]. homoacontinate hydratase (reversible) (No4), encoded by C5DIB0_LACTC.
- 0.00037037 prot_C5DGA3 [cytoplasm] + pmet_r_0542 [mitochondrion] -> homoisocitrate [mitochondrion]. homoacontinate hydratase (No2), encoded by C5DGA3_LACTC.
- 0.00037037 prot_C5DKC8 [cytoplasm] + pmet_r_0542 [mitochondrion] -> homoisocitrate [mitochondrion]. homoacontinate hydratase (No3), encoded by C5DKC8_LACTC.
- 0.00011111 prot_C5DIB0 [cytoplasm] + pmet_r_0542 [mitochondrion] -> homoisocitrate [mitochondrion]. homoacontinate hydratase (No4), encoded by C5DIB0_LACTC.
- pmet_r_0027 [mitochondrion] + 0.00011111 prot_C5DIB0 [cytoplasm] -> but-1-ene-1,2,4-tricarboxylic acid [mitochondrion] + H2O [mitochondrion]. 2-methylcitrate dehydratase (No2), encoded by C5DIB0_LACTC.
- 2-oxoglutarate [mitochondrion] + L-isoleucine [mitochondrion] + 2.584e-07 prot_C5DFQ6 [cytoplasm] -> (S)-3-methyl-2-oxopentanoate [mitochondrion] + L-glutamate [mitochondrion]. isoleucine transaminase (No1), encoded by C5DFQ6_LACTC.
- (S)-3-methyl-2-oxopentanoate [mitochondrion] + L-glutamate [mitochondrion] + 2.584e-07 prot_C5DFQ6 [cytoplasm] -> 2-oxoglutarate [mitochondrion] + L-isoleucine [mitochondrion]. isoleucine transaminase (reversible) (No1), encoded by C5DFQ6_LACTC.
- 2-oxoglutarate [mitochondrion] + erythro-4-hydroxy-L-glutamic acid [mitochondrion] + 8.6266e-07 prot_C5DGI0 [cytoplasm] -> 4-hydroxy-2-oxoglutarate [mitochondrion] + L-glutamate [mitochondrion]. L-erythro-4-hydroxyglutamate:2-oxoglutarate aminotransferase (No1), encoded by C5DGI0_LACTC.
- L-glutamate + pyruvate -> 2-oxoglutarate + L-alanine in the mitochondrion. L-alanine transaminase (reversible) (EC 2.6.1.2), encoded by C5DN28_LACTC.
- 2-oxoglutarate [mitochondrion] + L-leucine [mitochondrion] + 3.0933e-07 prot_C5DFQ6 [cytoplasm] -> 4-methyl-2-oxopentanoate [mitochondrion] + L-glutamate [mitochondrion]. leucine transaminase (No1), encoded by C5DFQ6_LACTC.
- L-glutamate [mitochondrion] + oxaloacetate [mitochondrion] + 4.8393e-07 prot_C5DGI0 [cytoplasm] -> 2-oxoglutarate [mitochondrion] + L-aspartate [mitochondrion]. aspartate transaminase (No1), encoded by C5DGI0_LACTC.
- 2-oxoglutarate [mitochondrion] + L-valine [mitochondrion] + 2.2474e-07 prot_C5DFQ6 [cytoplasm] -> 3-methyl-2-oxobutanoate [mitochondrion] + L-glutamate [mitochondrion]. valine transaminase, mitochondiral (No1), encoded by C5DFQ6_LACTC.
- 3-methyl-2-oxobutanoate + acetyl-CoA + H2O -> 2-isopropylmalate + CoA + H+ in the mitochondrion. 2-isopropylmalate synthase (EC 2.3.3.13), encoded by C5DGX9_LACTC.
- 3-methyl-2-oxobutanoate [mitochondrion] + L-glutamate [mitochondrion] + 2.584e-07 prot_C5DFQ6 [cytoplasm] -> 2-oxoglutarate [mitochondrion] + L-valine [mitochondrion]. valine transaminase, mitochondiral (reversible) (No1), encoded by C5DFQ6_LACTC.
- acetyl-CoA + L-glutamate -> pmet_r_0761 in the mitochondrion. N-acteylglutamate synthase (arm), encoded by C5E341_LACTC or ARGJ_LACTC.
- pmet_r_0761 [mitochondrion] + 1.1273e-06 prot_C5E341 [cytoplasm] -> CoA [mitochondrion] + H+ [mitochondrion] + N-acetyl-L-glutamate [mitochondrion]. N-acteylglutamate synthase (No1), encoded by C5E341_LACTC.
- ATP + N-acetyl-L-glutamate -> ADP + N-acetyl-L-gamma-glutamyl phosphate in the mitochondrion. acetylglutamate kinase (EC 1.2.1.38, 2.7.2.8), encoded by C5DBQ6_LACTC.
- H+ + N-acetyl-L-gamma-glutamyl phosphate + NADPH -> 2-acetamido-5-oxopentanoate + NADP(+) + phosphate in the mitochondrion. N-acetyl-g-glutamyl-phosphate reductase (EC 1.2.1.38, 2.7.2.8), encoded by C5DBQ6_LACTC.
- isocitrate + NADP(+) -> pmet_r_2131 in the mitochondrion. isocitrate dehydrogenase (arm), encoded by C5E3B7_LACTC or C5DFE6_LACTC.
- 4.7646e-06 prot_C5E3B7 [cytoplasm] + pmet_r_2131 [mitochondrion] -> 2-oxoglutarate [mitochondrion] + CO2 [mitochondrion] + NADPH [mitochondrion]. isocitrate dehydrogenase (No1), encoded by C5E3B7_LACTC.
- 4.7646e-06 prot_C5DFE6 [cytoplasm] + pmet_r_2131 [mitochondrion] -> 2-oxoglutarate [mitochondrion] + CO2 [mitochondrion] + NADPH [mitochondrion]. isocitrate dehydrogenase (No2), encoded by C5DFE6_LACTC.
- CoA + H+ + N-acetyl-L-glutamate -> pmet_r_0761_REV in the mitochondrion. N-acteylglutamate synthase (reversible) (arm), encoded by C5E341_LACTC or ARGJ_LACTC.
- 1.1273e-06 prot_C5E341 [cytoplasm] + pmet_r_0761_REV [mitochondrion] -> acetyl-CoA [mitochondrion] + L-glutamate [mitochondrion]. N-acteylglutamate synthase (reversible) (No1), encoded by C5E341_LACTC.
- acetyl-CoA + H2O + oxaloacetate -> citrate + CoA + H+ in the mitochondrion. citrate synthase (EC 2.3.3.1), encoded by C5E3E0_LACTC.
- citrate -> pmet_r_0302 in the mitochondrion. citrate to cis-aconitate(3-) (arm), encoded by C5DGA3_LACTC or C5DKC8_LACTC.
- 1.382e-10 prot_C5DGA3 [cytoplasm] + pmet_r_0302 [mitochondrion] -> cis-aconitate [mitochondrion] + H2O [mitochondrion]. citrate to cis-aconitate(3-) (No1), encoded by C5DGA3_LACTC.
- cis-aconitate + H2O -> pmet_r_0280 in the mitochondrion. cis-aconitate(3-) to isocitrate (arm), encoded by C5DGA3_LACTC or C5DKC8_LACTC.
- pmet_r_0280 [mitochondrion] + 1.382e-10 prot_C5DGA3 [cytoplasm] -> isocitrate [mitochondrion]. cis-aconitate(3-) to isocitrate (No1), encoded by C5DGA3_LACTC.
- isocitrate + NAD -> 2-oxoglutarate + CO2 + NADH in the mitochondrion. isocitrate dehydrogenase (NAD+) (EC 1.1.1.41), encoded by C5DMM8_LACTC and C5DJB4_LACTC.
- isocitrate -> pmet_r_0280_REV in the mitochondrion. cis-aconitate(3-) to isocitrate (reversible) (arm), encoded by C5DGA3_LACTC or C5DKC8_LACTC.
- 1.382e-10 prot_C5DGA3 [cytoplasm] + pmet_r_0280_REV [mitochondrion] -> cis-aconitate [mitochondrion] + H2O [mitochondrion]. cis-aconitate(3-) to isocitrate (reversible) (No1), encoded by C5DGA3_LACTC.
- cis-aconitate + H2O -> pmet_r_0302_REV in the mitochondrion. citrate to cis-aconitate(3-) (reversible) (arm), encoded by C5DGA3_LACTC or C5DKC8_LACTC.
- 1.382e-10 prot_C5DGA3 [cytoplasm] + pmet_r_0302_REV [mitochondrion] -> citrate [mitochondrion]. citrate to cis-aconitate(3-) (reversible) (No1), encoded by C5DGA3_LACTC.
- 1.382e-10 prot_C5DKC8 [cytoplasm] + pmet_r_0302_REV [mitochondrion] -> citrate [mitochondrion]. citrate to cis-aconitate(3-) (reversible) (No2), encoded by C5DKC8_LACTC.
- 1.382e-10 prot_C5DKC8 [cytoplasm] + pmet_r_0280_REV [mitochondrion] -> cis-aconitate [mitochondrion] + H2O [mitochondrion]. cis-aconitate(3-) to isocitrate (reversible) (No2), encoded by C5DKC8_LACTC.
- pmet_r_0280 [mitochondrion] + 1.382e-10 prot_C5DKC8 [cytoplasm] -> isocitrate [mitochondrion]. cis-aconitate(3-) to isocitrate (No2), encoded by C5DKC8_LACTC.
- 1.382e-10 prot_C5DKC8 [cytoplasm] + pmet_r_0302 [mitochondrion] -> cis-aconitate [mitochondrion] + H2O [mitochondrion]. citrate to cis-aconitate(3-) (No2), encoded by C5DKC8_LACTC.
- L-glutamate [mitochondrion] + N(2)-acetyl-L-ornithine [mitochondrion] + 1.1273e-06 prot_C5DCN3 [cytoplasm] -> N-acetyl-L-glutamate [mitochondrion] + ornithine [mitochondrion]. ornithine transacetylase (No1), encoded by ARGJ_LACTC.
- 1.1273e-06 prot_C5DCN3 [cytoplasm] + pmet_r_0761_REV [mitochondrion] -> acetyl-CoA [mitochondrion] + L-glutamate [mitochondrion]. N-acteylglutamate synthase (reversible) (No2), encoded by ARGJ_LACTC.
- pmet_r_0761 [mitochondrion] + 1.1273e-06 prot_C5DCN3 [cytoplasm] -> CoA [mitochondrion] + H+ [mitochondrion] + N-acetyl-L-glutamate [mitochondrion]. N-acteylglutamate synthase (No2), encoded by ARGJ_LACTC.
- 2-oxobutanoate + H+ + pyruvate -> pmet_r_0016 in the mitochondrion. 2-aceto-2-hydroxybutanoate synthase (arm), encoded by (C5E3D1_LACTC and C5DGD9_LACTC) or C5DGD9_LACTC.
- pmet_r_0016 [mitochondrion] + 1.7253e-05 prot_C5DGD9 [cytoplasm] + 1.7253e-05 prot_C5E3D1 [cytoplasm] -> (S)-2-acetyl-2-hydroxybutanoate [mitochondrion] + CO2 [mitochondrion]. 2-aceto-2-hydroxybutanoate synthase (No1), encoded by C5E3D1_LACTC and C5DGD9_LACTC.
- (S)-2-acetyl-2-hydroxybutanoate [mitochondrion] + H+ [mitochondrion] + NADPH [mitochondrion] + 0.00039683 prot_C5DNI3 [cytoplasm] -> (2R,3R)-2,3-dihydroxy-3-methylpentanoate [mitochondrion] + NADP(+) [mitochondrion]. ketol-acid reductoisomerase (2-aceto-2-hydroxybutanoate) (No1), encoded by C5DNI3_LACTC.
- (2R,3R)-2,3-dihydroxy-3-methylpentanoate -> (S)-3-methyl-2-oxopentanoate + H2O in the mitochondrion. dihydroxy-acid dehydratase (2,3-dihydroxy-3-methylpentanoate) (EC 4.2.1.9), encoded by C5DCB1_LACTC.
- pmet_r_0016 [mitochondrion] + 1.7253e-05 prot_C5DGD9 [cytoplasm] -> (S)-2-acetyl-2-hydroxybutanoate [mitochondrion] + CO2 [mitochondrion]. 2-aceto-2-hydroxybutanoate synthase (No2), encoded by C5DGD9_LACTC.
- H+ + 2 pyruvate -> pmet_r_0097 in the mitochondrion. acetolactate synthase (arm), encoded by (C5E3D1_LACTC and C5DGD9_LACTC) or C5DGD9_LACTC.
- 3.4507e-05 prot_C5DGD9 [cytoplasm] + 3.4507e-05 prot_C5E3D1 [cytoplasm] + pmet_r_0097 [mitochondrion] -> 2-acetyllactic acid [mitochondrion] + CO2 [mitochondrion]. acetolactate synthase (No1), encoded by C5E3D1_LACTC and C5DGD9_LACTC.
- 2-acetyllactic acid [mitochondrion] + H+ [mitochondrion] + NADPH [mitochondrion] + 0.00039683 prot_C5DNI3 [cytoplasm] -> (R)-2,3-dihydroxy-3-methylbutanoate [mitochondrion] + NADP(+) [mitochondrion]. acetohydroxy acid isomeroreductase (No1), encoded by C5DNI3_LACTC.
- (R)-2,3-dihydroxy-3-methylbutanoate -> 3-methyl-2-oxobutanoate + H2O in the mitochondrion. dihydroxy-acid dehydratase (2,3-dihydroxy-3-methylbutanoate) (EC 4.2.1.9), encoded by C5DCB1_LACTC.
- 3.4507e-05 prot_C5DGD9 [cytoplasm] + pmet_r_0097 [mitochondrion] -> 2-acetyllactic acid [mitochondrion] + CO2 [mitochondrion]. acetolactate synthase (No2), encoded by C5DGD9_LACTC.
- isocitrate + NADP(+) -> pmet_r_0661 in the peroxisome. isocitrate dehydrogenase (NADP+), peroxisomal (arm), encoded by C5E3B7_LACTC or C5DFE6_LACTC.
- 4.7646e-06 prot_C5E3B7 [cytoplasm] + pmet_r_0661 [peroxisome] -> 2-oxoglutarate [peroxisome] + CO2 [peroxisome] + NADPH [peroxisome]. isocitrate dehydrogenase (NADP+), peroxisomal (No1), encoded by C5E3B7_LACTC.
- 2-oxoglutarate [peroxisome] + L-aspartate [peroxisome] + 8.6266e-07 prot_C5DGC6 [cytoplasm] -> L-glutamate [peroxisome] + oxaloacetate [peroxisome]. aspartate transaminase (No1), encoded by C5DGC6_LACTC.
- 3-(4-hydroxyphenyl)pyruvate [peroxisome] + L-glutamate [peroxisome] + 1.9841e-05 prot_C5DGC6 [cytoplasm] -> 2-oxoglutarate [peroxisome] + L-tyrosine [peroxisome]. tyrosine transaminase (No1), encoded by C5DGC6_LACTC.
- 2-oxoglutarate [peroxisome] + erythro-4-hydroxy-L-glutamic acid [peroxisome] + 8.6266e-07 prot_C5DGC6 [cytoplasm] -> 4-hydroxy-2-oxoglutarate [peroxisome] + L-glutamate [peroxisome]. L-erythro-4-hydroxyglutamate:2-oxoglutarate aminotransferase (No1), encoded by C5DGC6_LACTC.
- L-glutamate [peroxisome] + oxaloacetate [peroxisome] + 4.8393e-07 prot_C5DGC6 [cytoplasm] -> 2-oxoglutarate [peroxisome] + L-aspartate [peroxisome]. aspartate transaminase (reversible) (No1), encoded by C5DGC6_LACTC.
- acetyl-CoA + H2O + oxaloacetate -> citrate + CoA + H+ in the peroxisome. citrate synthase, peroxisomal (EC 2.3.3.16), encoded by C5E3E0_LACTC.
- 4.7646e-06 prot_C5DFE6 [cytoplasm] + pmet_r_0661 [peroxisome] -> 2-oxoglutarate [peroxisome] + CO2 [peroxisome] + NADPH [peroxisome]. isocitrate dehydrogenase (NADP+), peroxisomal (No2), encoded by C5DFE6_LACTC.
- 1-pyrroline-3-hydroxy-5-carboxylic acid + 2 H+ + NADPH + 4.0026e-07 prot_C5DJQ4 -> L-proline + NADP(+) in the cytoplasm. L-hydroxyproline reductase (NADP) (No1), encoded by C5DJQ4_LACTC.
- L-threonine [mitochondrion] + 9.6787e-07 prot_C5DCQ0 [cytoplasm] -> 2-oxobutanoate [mitochondrion] + ammonium [mitochondrion]. L-threonine deaminase (No1), encoded by C5DCQ0_LACTC.
- 1-pyrroline-5-carboxylate + 2 H+ + NADPH + 4.0026e-07 prot_C5DJQ4 -> L-proline + NADP(+) in the cytoplasm. pyrroline-5-carboxylate reductase (No1), encoded by C5DJQ4_LACTC.
- citrate -> pmet_r_0303 in the cytoplasm. citrate to cis-aconitate(3-), cytoplasmic (arm), encoded by C5DGA3_LACTC or C5DKC8_LACTC.
- 1.382e-10 prot_C5DGA3 + pmet_r_0303 -> cis-aconitate + H2O in the cytoplasm. citrate to cis-aconitate(3-), cytoplasmic (No1), encoded by C5DGA3_LACTC.
- cis-aconitate + H2O -> pmet_r_2305 in the cytoplasm. cis-aconitate(3-) to isocitrate (arm), encoded by C5DGA3_LACTC or C5DKC8_LACTC.
- 1.382e-10 prot_C5DGA3 + pmet_r_2305 -> isocitrate in the cytoplasm. cis-aconitate(3-) to isocitrate (No1), encoded by C5DGA3_LACTC.
- isocitrate -> pmet_r_2305_REV in the cytoplasm. cis-aconitate(3-) to isocitrate (reversible) (arm), encoded by C5DGA3_LACTC or C5DKC8_LACTC.
- 1.382e-10 prot_C5DGA3 + pmet_r_2305_REV -> cis-aconitate + H2O in the cytoplasm. cis-aconitate(3-) to isocitrate (reversible) (No1), encoded by C5DGA3_LACTC.
- cis-aconitate + H2O -> pmet_r_0303_REV in the cytoplasm. citrate to cis-aconitate(3-), cytoplasmic (reversible) (arm), encoded by C5DGA3_LACTC or C5DKC8_LACTC.
- 1.382e-10 prot_C5DGA3 + pmet_r_0303_REV -> citrate in the cytoplasm. citrate to cis-aconitate(3-), cytoplasmic (reversible) (No1), encoded by C5DGA3_LACTC.
- 1.382e-10 prot_C5DKC8 + pmet_r_0303_REV -> citrate in the cytoplasm. citrate to cis-aconitate(3-), cytoplasmic (reversible) (No2), encoded by C5DKC8_LACTC.
- 1.382e-10 prot_C5DKC8 + pmet_r_2305_REV -> cis-aconitate + H2O in the cytoplasm. cis-aconitate(3-) to isocitrate (reversible) (No2), encoded by C5DKC8_LACTC.
- 1.382e-10 prot_C5DKC8 + pmet_r_2305 -> isocitrate in the cytoplasm. cis-aconitate(3-) to isocitrate (No2), encoded by C5DKC8_LACTC.
- 1.382e-10 prot_C5DKC8 + pmet_r_0303 -> cis-aconitate + H2O in the cytoplasm. citrate to cis-aconitate(3-), cytoplasmic (No2), encoded by C5DKC8_LACTC.
- L-serine + THF -> pmet_r_0503 in the mitochondrion. glycine hydroxymethyltransferase (arm), encoded by C5DNN2_LACTC or C5E343_LACTC.
- 1.8519e-05 prot_C5DNN2 [cytoplasm] + pmet_r_0503 [mitochondrion] -> 5,10-methylenetetrahydrofolate [mitochondrion] + H2O [mitochondrion] + L-glycine [mitochondrion]. glycine hydroxymethyltransferase (No1), encoded by C5DNN2_LACTC.
- 5,10-methylenetetrahydrofolate + H2O + L-glycine -> pmet_r_0503_REV in the mitochondrion. glycine hydroxymethyltransferase (reversible) (arm), encoded by C5DNN2_LACTC or C5E343_LACTC.
- 1.7581e-05 prot_C5DNN2 [cytoplasm] + pmet_r_0503_REV [mitochondrion] -> L-serine [mitochondrion] + THF [mitochondrion]. glycine hydroxymethyltransferase (reversible) (No1), encoded by C5DNN2_LACTC.
- 1.7581e-05 prot_C5E343 [cytoplasm] + pmet_r_0503_REV [mitochondrion] -> L-serine [mitochondrion] + THF [mitochondrion]. glycine hydroxymethyltransferase (reversible) (No2), encoded by C5E343_LACTC.
- 1.8519e-05 prot_C5E343 [cytoplasm] + pmet_r_0503 [mitochondrion] -> 5,10-methylenetetrahydrofolate [mitochondrion] + H2O [mitochondrion] + L-glycine [mitochondrion]. glycine hydroxymethyltransferase (No2), encoded by C5E343_LACTC.